Bacterial chemotaxis - Microbacterium invictum
KEGG pathway minv02030
Organism: Microbacterium invictum (Prokaryotes > Bacteria > Actinomycetota > Microbacterium)
Genes are placed on KEGG's reference pathway by orthology. The organism may not use every step.
Class: Cellular Processes > Cell motility

Interactions and regulation (reference wiring, genes placed by orthology):
  Key: -> activation, -| inhibition, => induced expression, =| repressed expression, --- binding, -+- dissociation, ..> indirect effect, -/- lost interaction, ... state change.
  Maltose -> T9R20_05015 [malE]
  D-Ribose -> T9R20_03825 [rbsB]/T9R20_05315 [rbsB]/T9R20_14615 [rbsB]

Genes:
  T9R20_05015: maltose ABC transporter substrate-binding protein [K10108]
  T9R20_03825: substrate-binding domain-containing protein [K10439]
  T9R20_05315: substrate-binding domain-containing protein [K10439]
  T9R20_14615: substrate-binding domain-containing protein [K10439]
